Lipid metabolism > lipid degradation > fatty acid degradation > auxiliary degradation activities > dienoyl-CoA isomerase
Chenopodium quinoa, MapMan bin assignment (PLAZA 5.0)

Identifier: 5.7.3.5.2
Parent bin: Lipid metabolism > lipid degradation > fatty acid degradation > auxiliary degradation activities

Genes assigned to this bin (2):
- AUR62028876
- LOC110711556 (delta(3,5)-Delta(2,4)-dienoyl-CoA isomerase, peroxisomal-like)
